Organism: Zea mays
Source: MapMan bin assignment (PLAZA 5.0)

Genes assigned to this bin (5):
LOC103630365, LOC100281192, LOC100277104, LOC100280704, LOC100280178

MapMan bin: Protein modification > glycosylation > N-linked glycosylation > paucimannosidic N-glycan formation > beta-N-acetylhexosaminidase (HEXO)
Identifier: 18.1.1.7.1
Parent bin: Protein modification > glycosylation > N-linked glycosylation > paucimannosidic N-glycan formation
